Brachyspira hyodysenteriae WA1

Carbohydrate-active enzymes of this genome, by CAZy family (locus or protein name [GenBank protein]).
Taxonomy ID: 565034
Lineage: cellular organisms; Bacteria; Pseudomonadati; Spirochaetota; Spirochaetia; Brachyspirales; Brachyspiraceae; Brachyspira; Brachyspira hyodysenteriae
Glycoside Hydrolases (GH) in 21 proteins; GlycosylTransferases (GT) in 36 proteins; Carbohydrate Esterases (CE) in 3 proteins; Carbohydrate-Binding Modules (CBM) in 1 proteins

GH1
  BHWA1_01075 (BglH) [ACN83558.1]
GH2
  BHWA1_02412 (LacZ) [ACN84866.1]
  BHWA1_02243 (UidA) [ACN84699.1]
GH3
  BHWA1_00035 [ACN82538.1]
  BHWA1_00036 [ACN82539.1]
  BHWA1_00085 [ACN82588.1]
GH4
  BHWA1_01142 (probable fragment) [ACN83622.1]
GH13
  BHWA1_00502 (TreA) [ACN82998.1]
  BHWA1_01270 [ACN83749.1]
GH19
  BHWA1_01853 (WA1_lys) [ACH69301.1]
GH23
  BHWA1_00566 [ACN83062.1]
  BHWA1_00567 [ACN83063.1]
  BHWA1_00664 [ACN83158.1]
  BHWA1_00917 (fragment) [ACN83408.1]
GH23+CBM50+CBM50
  BHWA1_00147 [ACN82650.1]
GH32
  BHWA1_00077 (SacC) [ACN82580.1]
GH57
  BHWA1_00236 [ACN82736.1]
  BHWA1_01144 [ACN83624.1]
  BHWA1_02300 [ACN84756.1]
GH170
  BHWA1_02514 (fragment) [ACN84967.1]
GHnc
  BHWA1_00622 [ACN83118.1]
GT2
  BHWA1_00785 [ACN83278.1]
  BHWA1_01687 [ACN84157.1]
  BHWA1_00031 [ACN82534.1]
  BHWA1_00829 [ACN83322.1]
  BHWA1_01246 [ACN83725.1]
  BHWA1_01690 [ACN84160.1]
  BHWA1_01691 [ACN84161.1]
  BHWA1_01875 [ACN84338.1]
  BHWA1_02616 [ACN85069.1]
GT2+GT2
  BHWA1_01558 [ACN84028.1]
GT4
  BHWA1_00551 [ACN83047.1]
  BHWA1_02679 [ACN85130.1]
GT5
  BHWA1_00079 (GlgA) [ACN82582.1]
  BHWA1_00628 [ACN83124.1]
GT8
  BHWA1_00827 [ACN83320.1]
  BHWA1_02200 (RfaJ) (fragment) [ACN84658.1]
GT9
  BHWA1_00299 (Rfac2) [ACN82799.1]
  BHWA1_01247 [ACN83726.1]
  BHWA1_01683 (RfaF) [ACN84153.1]
  BHWA1_02595 (RfaF) [ACN85048.1]
GT10
  BHWA1_00146 (possible fragment) [ACN82649.1]
GT11
  BHWA1_02689 [ACN85140.1]
GT19
  BHWA1_02153 (LpxB) [ACN84611.1]
GT28
  BHWA1_00309 (MurG) [ACN82809.1]
  BHWA1_00816 [ACN83309.1]
GT30
  BHWA1_00157 (KdtA) [ACN82660.1]
GT35
  BHWA1_02402 [ACN84856.1]
GT51
  BHWA1_00050 (PbpB) [ACN82553.1]
  BHWA1_00340 [ACN82840.1]
  BHWA1_01579 [ACN84049.1]
GT117
  BHWA1_01509 (fragment) [ACN83979.1]
GT119
  BHWA1_00776 (RodA) [ACN83269.1]
  BHWA1_00308 [ACN82808.1]
GTnc
  BHWA1_00820 [ACN83313.1]
  BHWA1_00832 [ACN83325.1]
  BHWA1_01157 [ACN83637.1]
CE7
  BHWA1_02085 [ACN84543.1]
CE9
  BHWA1_02631 (NagA) [ACN85082.1]
CE11
  BHWA1_01264 (LpxC) [ACN83743.1]